FMN biosynthesis in Photorhabdus namnaonensis

Class: Cofactor biosynthesis. Proteins placed by automatic annotation (unreviewed entries).

Sub-pathway: FMN from riboflavin (ATP route)
Step 1 of 1: riboflavin kinase (EC 2.7.1.26); FAD synthase (EC 2.7.7.2). Genes: ribF (Phpb_04248, A0A1B8YC12)
  riboflavin + ATP = FMN + ADP + H(+) [RHEA:14357]
  FMN + ATP + H(+) = FAD + diphosphate [RHEA:17237]
